MapMan bin: Protein homeostasis > ubiquitin-proteasome system > ubiquitin-fold protein deconjugation > RUB deconjugation > COP9 signalosome complex > component CSN5
Species: Physcomitrium patens
Database: MapMan bin assignment (MapMan store resource 542)
Identifier: 19.2.3.3.1.5
Parent bin: Protein homeostasis > ubiquitin-proteasome system > ubiquitin-fold protein deconjugation > RUB deconjugation > COP9 signalosome complex

Genes assigned to this bin (2):
- pp3c21_1460v3.1
- pp3c18_17430v3.1
